AMP biosynthesis via de novo pathway in Micromonospora humi

Class: Purine metabolism. Proteins placed by automatic annotation (unreviewed entries).

Sub-pathway: AMP from IMP
Step 1 of 2: adenylosuccinate synthase (EC 6.3.4.4). Genes: purA (GA0070213_105374, A0A1C5IER0), purA (GA0070213_105383, A0A1C5IFL5)
  IMP + L-aspartate + GTP = N(6)-(1,2-dicarboxyethyl)-AMP + GDP + phosphate + 2 H(+) [RHEA:15753]
Step 2 of 2: adenylosuccinate lyase (EC 4.3.2.2). Genes: GA0070213_105394 (A0A1C5IGP8)
  N(6)-(1,2-dicarboxyethyl)-AMP = fumarate + AMP [RHEA:16853]
  (2S)-2-[5-amino-1-(5-phospho-beta-D-ribosyl)imidazole-4-carboxamido]succinate = 5-amino-1-(5-phospho-beta-D-ribosyl)imidazole-4-carboxamide + fumarate [RHEA:23920]
